# Mannose type O-glycan biosynthesis - Zootermopsis nevadensis (dampwood termite)
KEGG pathway zne00515
Organism: Zootermopsis nevadensis (dampwood termite) (Eukaryotes > Animals > Insects > other Insecta)
Derived from the reference map by orthology, which does not show that the pathway is active here.
Class: Metabolism > Glycan biosynthesis and metabolism

Biosynthesis of mammalian O-mannosyl glycans is initiated by the transfer of mannose from mannose-P-Dol to serine or threonine residue, followed by extensions with N-acetylglucosamine (GlcNAc) and galactose (Gal) to generate core M1, M2 and M3 glycans. Core M1 and M2 glycans can then be further attached by fucose residues, sialic acid terminals and sulfatded glucuroinc acid terminals. Core M3 glycan is involved in the synthesis of alpha-dystroglycan, a heavily glycosylated protein found in muscle and brain tissues. Core M3 glycan contains a tandem repeat of ribitol 5-phosphate (Rbo5P) and -alpha3-GlcA-beta3-Xyl- repeating structures. Defects of genes encoding core glycans and modified core M3 glycans are associated with various congenital diseases, such as muscular dystrophies caused by reduced O-mannosylation of alpha-dystroglycan in skeletal muscles.

O-glycan biosynthesis, mannose type (core M3) (module M00872, partly present):
1) Dolichyl phosphate D-mannose + [Protein]-L-serine => (Man)1 (Ser/Thr)1. Dolichyl phosphate D-mannose + [Protein]-L-serine <=> Dolichyl phosphate + G13027 (R07620, EC 2.4.1.109). Catalysed by dolichyl-phosphate-mannose-protein mannosyltransferase: tw (110841023), rt (110831234).
2) (Man)1 (Ser/Thr)1 => (GlcNAc)1 (Man)1 (Ser/Thr)1. Reaction R11407. No gene is listed for this step.
3) (GlcNAc)1 (Man)1 (Ser/Thr)1 => O-mannose core M3. G13087 + UDP-N-acetyl-D-galactosamine <=> O-mannose core M3 + UDP (R12292, EC 2.4.1.313). Catalysed by beta-1,3-N-acetylgalactosaminyltransferase 2: 110828299.
4) O-mannose core M3 => Phospho-core M3. Reaction R12293. No gene is listed for this step.
5) New starting compound: CTP + D-Ribitol 5-phosphate => CDP-ribitol. CTP + D-Ribitol 5-phosphate <=> Diphosphate + CDP-ribitol (R02921, EC 2.7.7.40). Catalysed by D-ribitol-5-phosphate cytidylyltransferase: 110840533.
6) CDP-ribitol + Phospho-core M3 => (GalNAc)1 (GlcNAc)1 (Man)1 (Rib-ol)1 (P)2 (Ser/Thr)1. Phospho-core M3 + CDP-ribitol <=> G13093 + CMP (R12294, EC 2.7.8.-). Catalysed by fukutin: 110827338.
7) (GalNAc)1 (GlcNAc)1 (Man)1 (Rib-ol)1 (P)2 (Ser/Thr)1 => (GalNAc)1 (GlcNAc)1 (Man)1 (Rib-ol)2 (P)3 (Ser/Thr)1. G13093 + CDP-ribitol <=> G13094 + CMP (R12295, EC 2.7.8.-). Catalysed by fukutin-related protein: 110838586.
8) (GalNAc)1 (GlcNAc)1 (Man)1 (Rib-ol)2 (P)3 (Ser/Thr)1 => (GalNAc)1 (GlcNAc)1 (Man)1 (Rib-ol)2 (Xyl)1 (P)3 (Ser/Thr)1. UDP-D-xylose + G13094 <=> UDP + G13095 (R12244, EC 2.4.2.61). Catalysed by alpha-dystroglycan beta1,4-xylosyltransferase: 110831162.
9) (GalNAc)1 (GlcNAc)1 (Man)1 (Rib-ol)2 (Xyl)1 (P)3 (Ser/Thr)1 => (GalNAc)1 (GlcA)1 (GlcNAc)1 (Man)1 (Rib-ol)2 (Xyl)1 (P)3 (Ser/Thr)1. G13095 + UDP-D-glucuronate <=> G13096 + UDP (R12296, EC 2.4.1.-). Catalysed by beta-1,4-glucuronyltransferase 1: 110834268, 110834271, 110828129.
10) (GalNAc)1 (GlcA)1 (GlcNAc)1 (Man)1 (Rib-ol)2 (Xyl)1 (P)3 (Ser/Thr)1 => (GalNAc)1 (GlcA)1 (GlcNAc)1 (Man)1 (Rib-ol)2 (Xyl)2 (P)3 (Ser/Thr)1. G13096 + UDP-D-xylose <=> G13097 + UDP (R12297, EC 2.4.2.-). Catalysed by glycosyltransferase-like protein LARGE: 110836403.
11) (GalNAc)1 (GlcA)1 (GlcNAc)1 (Man)1 (Rib-ol)2 (Xyl)2 (P)3 (Ser/Thr)1 => (GalNAc)1 (GlcA)2 (GlcNAc)1 (Man)1 (Rib-ol)2 (Xyl)2 (P)3 (Ser/Thr)1. G13097 + UDP-D-glucuronate <=> G13098 + UDP (R12298, EC 2.4.1.-). Catalysed by glycosyltransferase-like protein LARGE: 110836403.

Further reactions:
  (Man)1 (Ser/Thr)1 => (GlcNAc)1 (Man)1 (Ser/Thr)1. UDP-N-acetyl-D-glucosamine + G13027 <=> UDP + G13026 (R07619, EC 2.4.1.-). Catalysed by beta-1,2-N-acetylglucosaminyltransferase: 110826579, 110831711, 110831723.
